# Ldhb
Organism: Mus musculus (translated from human by orthology)
Evidence: text mining, prediction, high-throughput screens or automatic expansion of pathway diagrams; not curated as such by hand
Identifier: P16125
Protein name: L-lactate dehydrogenase B chain

Text-mined or predicted regulation:
Fyn (Tyrosine-protein kinase Fyn) acts on Ldhb [NetworKIN; PMID 17570479]
Transcription factors without a cited paper, each regulates transcription of Ldhb: Ctcf, E2f4, Ets1, Foxa1, Gata2, Gata3, Prdm14, Tfap2c [PAZAR, DoRothEA confidence D]; Glyr1 [ReMap, DoRothEA confidence D]; Sp1 [RegNetwork, TRED, DoRothEA confidence D]